Organism: Pseudomonas syringae pv. coryli. Proteins placed by automatic annotation (unreviewed entries).

Member: D-alanine--D-alanine ligase (EC 6.3.2.4). Genes: ddl (ALO75_01506, A0A0P9PWK6)
  2 D-alanine + ATP = D-alanyl-D-alanine + ADP + phosphate + H(+) [RHEA:11224]
Member: UDP-N-acetylmuramate dehydrogenase (EC 1.3.1.98). Genes: murB (ALO75_200118, A0A0P9NJ96)
  UDP-N-acetyl-alpha-D-muramate + NADP(+) = UDP-N-acetyl-3-O-(1-carboxyvinyl)-alpha-D-glucosamine + NADPH + H(+) [RHEA:12248]
Member: glutamate racemase (EC 5.1.1.3). Genes: murI (ALO75_02700, A0A0P9N269)
  L-glutamate = D-glutamate [RHEA:12813]
Member: UDP-N-acetylmuramoyl-L-alanine--D-glutamate ligase (EC 6.3.2.9). Genes: murD (ALO75_00814, A0A0P9MZC8)
  UDP-N-acetyl-alpha-D-muramoyl-L-alanine + D-glutamate + ATP = UDP-N-acetyl-alpha-D-muramoyl-L-alanyl-D-glutamate + ADP + phosphate + H(+) [RHEA:16429]
Member: UDP-N-acetylglucosamine 1-carboxyvinyltransferase (EC 2.5.1.7). Genes: murA (ALO75_01358, A0A0N8R6Z1)
  phosphoenolpyruvate + UDP-N-acetyl-alpha-D-glucosamine = UDP-N-acetyl-3-O-(1-carboxyvinyl)-alpha-D-glucosamine + phosphate [RHEA:18681]
Member: UDP-N-acetylmuramate--L-alanine ligase (EC 6.3.2.8). Genes: murC (ALO75_04233, A0A0P9S6Y7)
  UDP-N-acetyl-alpha-D-muramate + L-alanine + ATP = UDP-N-acetyl-alpha-D-muramoyl-L-alanine + ADP + phosphate + H(+) [RHEA:23372]
Member: peptidoglycan glycosyltransferase (EC 2.4.99.28). Genes: ftsW (ALO75_00815, A0A0N8R3N0), ALO75_100010 (A0A0N8R3W4), mrdB (ALO75_04671, A0A0P9MKZ2), ALO75_100456 (A0A0P9MSP8), mtgA (ALO75_03671, A0A0P9N8P3), ALO75_100096 (A0A0P9QP35)
  [GlcNAc-(1->4)-Mur2Ac(oyl-L-Ala-gamma-D-Glu-L-Lys-D-Ala-D-Ala)](n)-di-trans,octa-cis-undecaprenyl diphosphate + beta-D-GlcNAc-(1->4)-Mur2Ac(oyl-L-Ala-gamma-D-Glu-L-Lys-D-Ala-D-Ala)-di-trans,octa-cis-undecaprenyl diphosphate = [GlcNAc-(1->4)-Mur2Ac(oyl-L-Ala-gamma-D-Glu-L-Lys-D-Ala-D-Ala)](n+1)-di-trans,octa-cis-undecaprenyl diphosphate + di-trans,octa-cis-undecaprenyl diphosphate + H(+) [RHEA:23708]
Member: UDP-N-acetylmuramoyl-tripeptide--D-alanyl-D-alanine ligase (EC 6.3.2.10). Genes: murF (ALO75_00812, A0A0P9MDX5)
  D-alanyl-D-alanine + UDP-N-acetyl-alpha-D-muramoyl-L-alanyl-gamma-D-glutamyl-meso-2,6-diaminopimelate + ATP = UDP-N-acetyl-alpha-D-muramoyl-L-alanyl-gamma-D-glutamyl-meso-2,6-diaminopimeloyl-D-alanyl-D-alanine + ADP + phosphate + H(+) [RHEA:28374]
Member: phospho-N-acetylmuramoyl-pentapeptide-transferase (EC 2.7.8.13). Genes: mraY (ALO75_00813, A0A0P9MN49)
  UDP-N-acetyl-alpha-D-muramoyl-L-alanyl-gamma-D-glutamyl-meso-2,6-diaminopimeloyl-D-alanyl-D-alanine + di-trans,octa-cis-undecaprenyl phosphate = di-trans,octa-cis-undecaprenyl diphospho-N-acetyl-alpha-D-muramoyl-L-alanyl-D-glutamyl-meso-2,6-diaminopimeloyl-D-alanyl-D-alanine + UMP [RHEA:28386]
Other members. Genes: ALO75_05315 (A0A0N8R980), mrdA (ALO75_02011, A0A0P9MAX2), ALO75_01021 (A0A0P9N112), murJ (ALO75_01815, A0A0P9NAM0), ALO75_02007 (A0A0P9PJB7), mrdA (ALO75_04587, A0A0P9Q4T2), ALO75_03854 (A0A0P9RXC5), ftsI (ALO75_01308, A0A0P9SFL7)

Pathway: peptidoglycan biosynthesis (cell wall biogenesis) in Pseudomonas syringae pv. coryli.
